Lipid IV(A) biosynthesis in Lampropedia puyangensis

Class: Glycolipid biosynthesis. Proteins placed by automatic annotation (unreviewed entries).

Sub-pathway: lipid IV(A) from (3R)-3-hydroxytetradecanoyl-[acyl-carrier-protein] and UDP-N-acetyl-alpha-D-glucosamine
Step 1 of 6: acyl-[acyl-carrier-protein]--UDP-N-acetylglucosamine O-acyltransferase (EC 2.3.1.129). Genes: lpxA (E9531_06030, A0A4S8F813)
  a (3R)-hydroxyacyl-[ACP] + UDP-N-acetyl-alpha-D-glucosamine = a UDP-3-O-[(3R)-3-hydroxyacyl]-N-acetyl-alpha-D-glucosamine + holo-[ACP] [RHEA:67812]
Step 4 of 6: UDP-2,3-diacylglucosamine diphosphatase (EC 3.6.1.54). Genes: lpxH (E9531_16185, A0A4S8EP66)
  UDP-2-N,3-O-bis[(3R)-3-hydroxytetradecanoyl]-alpha-D-glucosamine + H2O = 2-N,3-O-bis[(3R)-3-hydroxytetradecanoyl]-alpha-D-glucosaminyl 1-phosphate + UMP + 2 H(+) [RHEA:25213]
Step 6 of 6: tetraacyldisaccharide 4'-kinase (EC 2.7.1.130). Genes: lpxK (E9531_01560, A0A4S8FDR5)
  a lipid A disaccharide + ATP = a lipid IVA + ADP + H(+) [RHEA:67840]
